UMP biosynthesis via de novo pathway in Pyricularia grisea

Class: Pyrimidine metabolism. Proteins placed by automatic annotation (unreviewed entries).

Sub-pathway: (S)-dihydroorotate from bicarbonate
Step 2 of 3: aspartate carbamoyltransferase (EC 2.1.3.2); carbamoyl-phosphate synthase (glutamine-hydrolyzing) (EC 6.3.5.5); carbamoyl-phosphate synthase (ammonia) (EC 6.3.4.16); glutaminase (EC 3.5.1.2). Genes: PgNI_03967 (A0A6P8BBK1)
  carbamoyl phosphate + L-aspartate = N-carbamoyl-L-aspartate + phosphate + H(+) [RHEA:20013]
  hydrogencarbonate + L-glutamine + 2 ATP + H2O = carbamoyl phosphate + L-glutamate + 2 ADP + phosphate + 2 H(+) [RHEA:18633]
  hydrogencarbonate + NH4(+) + 2 ATP = carbamoyl phosphate + 2 ADP + phosphate + 2 H(+) [RHEA:18029]
  L-glutamine + H2O = L-glutamate + NH4(+) [RHEA:15889]

Sub-pathway: orotate from (S)-dihydroorotate (quinone route)
Step 1 of 1: dihydroorotate dehydrogenase (quinone) (EC 1.3.5.2). Genes: PgNI_07395 (A0A6P8B1D8)
  (S)-dihydroorotate + a quinone = orotate + a quinol [RHEA:30187]

Sub-pathway: UMP from orotate
Step 1 of 2: orotate phosphoribosyltransferase (EC 2.4.2.10). Genes: PgNI_07541 (A0A6P8B318)
  orotidine 5'-phosphate + diphosphate = orotate + 5-phospho-alpha-D-ribose 1-diphosphate [RHEA:10380]

Not placed at a step:
Member: dihydroorotate oxidase (fumarate) (EC 1.3.98.1). Genes: PgNI_07690 (A0A6P8B1H9)
  (S)-dihydroorotate + fumarate = orotate + succinate [RHEA:30059]
Other members. Genes: PgNI_10760 (A0A6P8B098), PgNI_07014 (A0A6P8B365)
